Organism: Micromonospora orduensis. Proteins placed by automatic annotation (unreviewed entries).

Member: anhydro-N-acetylmuramic acid kinase (EC 2.7.1.170). Genes: anmK (FHG89_21465, A0A5C4QHM6)
  1,6-anhydro-N-acetyl-beta-muramate + ATP + H2O = N-acetyl-D-muramate 6-phosphate + ADP + H(+) [RHEA:24952]

Pathway: peptidoglycan recycling (cell wall biogenesis) in Micromonospora orduensis.
